Secondary metabolism > phenolics > flavonoid biosynthesis > polyketide/acetate pathway > 3-ketoacyl-CoA thiolase (KAT)
Arabidopsis thaliana, MapMan bin assignment (PLAZA 5.0)

Identifier: 9.2.2.1.3
Parent bin: Secondary metabolism > phenolics > flavonoid biosynthesis > polyketide/acetate pathway

Genes assigned to this bin (3):
- PKT4 (peroxisomal 3-ketoacyl-CoA thiolase 4)
- KAT5 (peroxisomal 3-keto-acyl-CoA thiolase 2)
- PKT3 (peroxisomal 3-ketoacyl-CoA thiolase 3)
